A KEGG organism pathway
Organism: Pimephales promelas (fathead minnow) (Eukaryotes > Animals > Fishes > Cypriniformes)
The steps and any description are KEGG's general ones. This genome's genes are matched to them by orthology.

Reaction sequence 1:
1) L-Arginine <=> Guanidinoacetate. L-Arginine + Glycine <=> L-Ornithine + Guanidinoacetate (R00565, EC 2.1.4.1). Catalysed by glycine amidinotransferase: gatm (120484866).
2) Guanidinoacetate => Creatine. S-Adenosyl-L-methionine + Guanidinoacetate <=> S-Adenosyl-L-homocysteine + Creatine (R01883, EC 2.1.1.2). Catalysed by guanidinoacetate N-methyltransferase: gamt (120476410).
3) Creatine => Phosphocreatine. ATP + Creatine <=> ADP + Phosphocreatine (R01881, EC 2.7.3.2). Catalysed by creatine kinase: ckmt1 (120469174), ckmt2b (120471962), ckba (120479556), ckmt2a (120481633), ckbb (120493390); creatine kinase M-type: ckma (120461822), 120468653, ckmb (120478704).
4) Phosphocreatine => Creatinine. Phosphocreatine <=> Creatinine + Orthophosphate (R07420). Non-enzymatic.

Reaction sequence 2:
1) L-Glutamate => L-Glutamyl 5-phosphate. ATP + L-Glutamate <=> ADP + L-Glutamyl 5-phosphate (R00239, EC 2.7.2.11). Catalysed by delta-1-pyrroline-5-carboxylate synthetase: aldh18a1 (120474608).
2) L-Glutamyl 5-phosphate => L-Glutamate 5-semialdehyde. L-Glutamate 5-semialdehyde + Orthophosphate + NADP+ <=> L-Glutamyl 5-phosphate + NADPH + H+ (R03313, EC 1.2.1.41). Catalysed by delta-1-pyrroline-5-carboxylate synthetase: aldh18a1.
3) L-Glutamate 5-semialdehyde <=> (S)-1-Pyrroline-5-carboxylate. L-Glutamate 5-semialdehyde <=> (S)-1-Pyrroline-5-carboxylate + H2O (R03314). Non-enzymatic.
4) (S)-1-Pyrroline-5-carboxylate <=> L-Proline. L-Proline + NADP+ <=> (S)-1-Pyrroline-5-carboxylate + NADPH + H+ (R01251, EC 1.5.1.2). Catalysed by pyrroline-5-carboxylate reductase: pycr1a (120476231), 120476232, pycr1b (120480434), pycr3 (120492040).

Reaction sequence 3 (genes listed for only part of it):
1) L-Ornithine <=> L-Glutamate 5-semialdehyde. L-Ornithine + 2-Oxoglutarate <=> L-Glutamate 5-semialdehyde + L-Glutamate (R00667, EC 2.6.1.13). Catalysed by ornithine--oxo-acid transaminase: oat (120487119).
2) L-Glutamate 5-semialdehyde <=> (S)-1-Pyrroline-5-carboxylate. L-Glutamate 5-semialdehyde <=> (S)-1-Pyrroline-5-carboxylate + H2O (R03314). Non-enzymatic.
3) (S)-1-Pyrroline-5-carboxylate <=> L-Proline. L-Proline + NAD+ <=> (S)-1-Pyrroline-5-carboxylate + NADH + H+ (R01248, EC 1.5.1.2). Catalysed by pyrroline-5-carboxylate reductase: pycr1a, 120476232, pycr1b, pycr3. Alternatively: Reaction R01251 (pycr1a, 120476232, pycr1b, pycr3), as in step 4 of reaction sequence 2.
4) L-Proline => (S)-1-Pyrroline-5-carboxylate. Reaction R01253. No gene is listed for this step.

Reaction sequence 4 (genes listed for only part of it):
1) L-Arginine => Agmatine. Reaction R00566. No gene is listed for this step.
2) Agmatine => Putrescine. Reaction R01157. No gene is listed for this step.
3) New starting compound: S-Adenosyl-L-methionine => S-Adenosylmethioninamine. S-Adenosyl-L-methionine + H+ <=> S-Adenosylmethioninamine + CO2 (R00178, EC 4.1.1.50). Catalysed by S-adenosylmethionine decarboxylase: amd1 (120475535).
4) S-Adenosylmethioninamine + Putrescine => Spermidine. S-Adenosylmethioninamine + Putrescine <=> 5'-Methylthioadenosine + Spermidine (R01920, EC 2.5.1.16). Catalysed by spermidine synthase: srm (120463140).

Reaction sequence 5 (genes listed for only part of it):
1) Putrescine => N-Acetylputrescine. Reaction R01156. No gene is listed for this step.
2) N-Acetylputrescine => N4-Acetylaminobutanal. N-Acetylputrescine + H2O + Oxygen <=> N4-Acetylaminobutanal + Ammonia + Hydrogen peroxide (R04025, EC 1.4.3.4). Catalysed by monoamine oxidase: si:ch211-127i16.2 (120482213), maoa (120482326).
3) N4-Acetylaminobutanal => 4-Acetamidobutanoate. N4-Acetylaminobutanal + NAD+ + H2O <=> 4-Acetamidobutanoate + NADH + H+ (R05050, EC 1.2.1.3). Catalysed by aldehyde dehydrogenase (NAD+): aldh2.2 (120472096), aldh3a1 (120478684), aldh3a2a (120478685), aldh3a2b (120482441), aldh16a1 (120489575); aldehyde dehydrogenase family 9 member A1: aldh9a1b (120471402), 120482966, aldh9a1a.1 (120483018); aldehyde dehydrogenase family 7 member A1: aldh7a1 (120479733).
4) 4-Acetamidobutanoate => 4-Aminobutanoate. Reaction R01987. No gene is listed for this step.

Further reactions:
L-Glutamate 5-semialdehyde => L-Glutamate. L-Glutamate 5-semialdehyde + NADP+ + H2O <=> L-Glutamate + NADPH + H+ (R13148, EC 1.2.1.88). Catalysed by 1-pyrroline-5-carboxylate dehydrogenase: aldh4a1 (120480628).
L-Arginine => L-Ornithine. L-Arginine + H2O <=> L-Ornithine + Urea (R00551, EC 3.5.3.1). Catalysed by arginase: arg1 (120466905), arg2 (120479554).
L-Arginine => N(omega)-Hydroxyarginine. L-Arginine + Oxygen + NADPH + H+ <=> N(omega)-Hydroxyarginine + NADP+ + H2O (R00558, EC 1.14.13.39). Catalysed by nitric-oxide synthase, brain: nos1 (120470411); nitric-oxide synthase, inducible: nos2a (120461686), nos2b (120473191).
N(omega)-Hydroxyarginine => Nitric oxide. NADPH + 2 N(omega)-Hydroxyarginine + 2 Oxygen + H+ <=> NADP+ + 2 Nitric oxide + 2 L-Citrulline + 2 H2O (R00111, EC 1.14.13.39). Catalysed by nitric-oxide synthase, brain: nos1; nitric-oxide synthase, inducible: nos2a, nos2b.
4-Guanidinobutanoate <=> 4-Aminobutanoate. 4-Guanidinobutanoate + H2O <=> 4-Aminobutanoate + Urea (R01990, EC 3.5.3.7). Catalysed by taurocyamine/4-guanidinobutanoate/3-guanidinopropanoate hydrolase: agmat (120463603).
4-Aminobutanoate => 4-Guanidinobutanoate. L-Arginine + 4-Aminobutanoate <=> L-Ornithine + 4-Guanidinobutanoate (R01989, EC 2.1.4.1). Catalysed by glycine amidinotransferase: gatm.
4-Aminobutanoate => Homocarnosine. Homocarnosine + H2O <=> 4-Aminobutanoate + L-Histidine (R01992, EC 3.4.13.18). Catalysed by cytosolic nonspecific dipeptidase: cndp2 (120483687).
Putrescine => 4-Aminobutyraldehyde. Putrescine + Oxygen + H2O <=> 4-Aminobutyraldehyde + Ammonia + Hydrogen peroxide (R01151, EC 1.4.3.22). Catalysed by diamine oxidase: 120467772, 120467773.
4-Aminobutyraldehyde => 4-Aminobutanoate. 4-Aminobutyraldehyde + NADP+ + H2O <=> 4-Aminobutanoate + NADPH + H+ (R01986, EC 1.2.1.3). Catalysed by aldehyde dehydrogenase (NAD+): aldh2.2, aldh3a1, aldh3a2a, aldh3a2b, aldh16a1; aldehyde dehydrogenase family 9 member A1: aldh9a1b, 120482966, aldh9a1a.1; aldehyde dehydrogenase family 7 member A1: aldh7a1.
4-Aminobutyraldehyde => 4-Aminobutanoate. 4-Aminobutyraldehyde + NAD+ + H2O <=> 4-Aminobutanoate + NADH + H+ (R02549, EC 1.2.1.3). Catalysed by aldehyde dehydrogenase (NAD+): aldh2.2, aldh3a1, aldh3a2a, aldh3a2b, aldh16a1; aldehyde dehydrogenase family 9 member A1: aldh9a1b, 120482966, aldh9a1a.1; aldehyde dehydrogenase family 7 member A1: aldh7a1.
S-Adenosylmethioninamine + Spermidine => Spermine. S-Adenosylmethioninamine + Spermidine <=> 5'-Methylthioadenosine + Spermine (R02869, EC 2.5.1.22). Catalysed by spermine synthase: sms (120494645).
Spermine => Spermidine. Spermine + Oxygen + H2O <=> Spermidine + 3-Aminopropanal + Hydrogen peroxide (R09076, EC 1.5.3.16). Catalysed by spermine oxidase: paox1 (120481224), smox (120491391).
L-Glutamate 5-semialdehyde => L-Glutamate. L-Glutamate 5-semialdehyde + NAD+ + H2O <=> L-Glutamate + NADH + H+ (R00245, EC 1.2.1.88). Catalysed by 1-pyrroline-5-carboxylate dehydrogenase: aldh4a1.
(S)-1-Pyrroline-5-carboxylate => L-Glutamate. (S)-1-Pyrroline-5-carboxylate + NAD+ + 2 H2O <=> L-Glutamate + NADH + H+ (R00707, EC 1.2.1.88). Catalysed by 1-pyrroline-5-carboxylate dehydrogenase: aldh4a1.
Hydroxyproline => L-1-Pyrroline-3-hydroxy-5-carboxylate. Hydroxyproline + Quinone <=> L-1-Pyrroline-3-hydroxy-5-carboxylate + Hydroquinone (R03295, EC 1.5.5.3). Catalysed by hydroxyproline dehydrogenase: prodh2 (120469022).
L-1-Pyrroline-3-hydroxy-5-carboxylate => Hydroxyproline. Hydroxyproline + NAD+ <=> L-1-Pyrroline-3-hydroxy-5-carboxylate + NADH + H+ (R03291, EC 1.5.1.2). Catalysed by pyrroline-5-carboxylate reductase: pycr1a, 120476232, pycr1b, pycr3.
L-1-Pyrroline-3-hydroxy-5-carboxylate => Hydroxyproline. Hydroxyproline + NADP+ <=> L-1-Pyrroline-3-hydroxy-5-carboxylate + NADPH + H+ (R03293, EC 1.5.1.2). Catalysed by pyrroline-5-carboxylate reductase: pycr1a, 120476232, pycr1b, pycr3.
L-4-Hydroxyglutamate semialdehyde => L-erythro-4-Hydroxyglutamate. L-erythro-4-Hydroxyglutamate + NADH + H+ <=> L-4-Hydroxyglutamate semialdehyde + NAD+ + H2O (R05051, EC 1.2.1.88). Catalysed by 1-pyrroline-5-carboxylate dehydrogenase: aldh4a1.
L-erythro-4-Hydroxyglutamate => (4R)-4-Hydroxy-2-oxoglutarate. L-erythro-4-Hydroxyglutamate + 2-Oxoglutarate <=> (4R)-4-Hydroxy-2-oxoglutarate + L-Glutamate (R05052, EC 2.6.1.1). Catalysed by aspartate aminotransferase, cytoplasmic: got1 (120468606), got1l1 (120486182); aspartate aminotransferase, mitochondrial: got2b (120477276), got2a (120487776).
(4R)-4-Hydroxy-2-oxoglutarate => Glyoxylate + Pyruvate. (4R)-4-Hydroxy-2-oxoglutarate <=> Pyruvate + Glyoxylate (R00471, EC 4.1.3.16). Catalysed by 4-hydroxy-2-oxoglutarate aldolase: hoga1 (120468726), hoga1 (120468763).
L-1-Pyrroline-3-hydroxy-5-carboxylate => L-erythro-4-Hydroxyglutamate. L-1-Pyrroline-3-hydroxy-5-carboxylate + NAD+ + 2 H2O <=> L-erythro-4-Hydroxyglutamate + NADH + H+ (R04444, EC 1.2.1.88). Catalysed by 1-pyrroline-5-carboxylate dehydrogenase: aldh4a1.
L-1-Pyrroline-3-hydroxy-5-carboxylate => L-erythro-4-Hydroxyglutamate. L-1-Pyrroline-3-hydroxy-5-carboxylate + NADP+ + 2 H2O <=> L-erythro-4-Hydroxyglutamate + NADPH + H+ (R04445, EC 1.2.1.88). Catalysed by 1-pyrroline-5-carboxylate dehydrogenase: aldh4a1.
D-Proline => 1-Pyrroline-2-carboxylate. D-Proline + Oxygen <=> 1-Pyrroline-2-carboxylate + Hydrogen peroxide (R02894, EC 1.4.3.3). Catalysed by D-amino-acid oxidase: dao.2 (120469669).
Peptide => L-Proline. Peptide + H2O <=> L-Proline + Peptide (R00135, EC 3.4.11.5). Catalysed by cytosol aminopeptidase: lap3 (120493491).
trans-3-Hydroxy-L-proline => 1-Pyrroline-2-carboxylate. trans-3-Hydroxy-L-proline <=> 1-Pyrroline-2-carboxylate + H2O (R04374, EC 4.2.1.77). Catalysed by trans-L-3-hydroxyproline dehydratase: l3hypdh (120493622).

This pathway is Arginine and proline metabolism - Pimephales promelas (fathead minnow).
KEGG pathway pprm00330
Class: Metabolism > Amino acid metabolism

Modules complete in this genome:
Polyamine biosynthesis, arginine => ornithine => putrescine (M00134)
Creatine pathway (M00047)
Proline biosynthesis, glutamate => proline (M00015)
Proline metabolism (M00972)
